# Cell cycle organisation > cytokinesis > cell-plate formation > cell-plate-SNARE assembly protein (SEC11/KEULE)

Organism: Sorghum bicolor
Source: MapMan bin assignment (PLAZA 5.0)

Genes assigned to this bin (3):
- LOC8085760 (probable protein transport Sec1a)
- LOC8068408 (probable protein transport Sec1b)
- LOC8081667 (probable protein transport Sec1a)

Identifier: 13.4.2.4
Parent bin: Cell cycle organisation > cytokinesis > cell-plate formation
